A KEGG organism pathway
Organism: Dickeya aquatica (Prokaryotes > Bacteria > Enterobacteria > Dickeya)
Genes are placed on KEGG's reference pathway by orthology. The organism may not use every step.

[Genes]
fliE (DAQ1742_02899): Flagellar hook-basal body complex protein FliE [K02408]
fliF (DAQ1742_02900): Flagellar M-ring protein FliF [K02409]
fliG (DAQ1742_02901): Flagellar motor switch protein FliG [K02410]
fliH (DAQ1742_02902): Flagellar assembly protein FliH [K02411]
fliI (DAQ1742_02903): Flagellum-specific ATP synthase FliI [K02412; EC 7.4.2.8]
fliJ (DAQ1742_02904): Flagellar protein FliJ [K02413]
fliK (DAQ1742_02905): Flagellar hook-length control protein FliK [K02414]
fliL (DAQ1742_02906): Flagellar biosynthesis protein FliL [K02415]
fliM (DAQ1742_02907): Flagellar motor switch protein FliM [K02416]
fliN (DAQ1742_02908): Flagellar motor switch protein FliN [K02417]
fliQ (DAQ1742_02909): Flagellar biosynthesis protein FliQ [K02418]
fliP (DAQ1742_02910): Flagellar biosynthesis protein FliP [K02419]
fliQ (DAQ1742_02911): Flagellar biosynthesis protein FliQ [K02420]
fliR (DAQ1742_02912): Flagellar biosynthesis protein FliR [K02421]
flhA (DAQ1742_01440): Flagellar biosynthesis protein FlhA [K02400]
flhB (DAQ1742_01439): Flagellar biosynthesis protein FlhB [K02401]
flgA (DAQ1742_01443): Flagellar basal-body P-ring formation protein FlgA [K02386]
flgB (DAQ1742_01444): Flagellar basal-body rod protein FlgB [K02387]
flgC (DAQ1742_01445): Flagellar basal-body rod protein FlgC [K02388]
flgD (DAQ1742_01446): Flagellar basal-body rod modification protein FlgD [K02389]
flgE (DAQ1742_01447): Flagellar hook protein FlgE [K02390]
flgF (DAQ1742_01448): Flagellar basal-body rod protein FlgF [K02391]
flgG (DAQ1742_01449): Flagellar basal-body rod protein FlgG [K02392]
flgH (DAQ1742_01450): Flagellar L-ring protein FlgH [K02393]
flgI (DAQ1742_01451): Flagellar P-ring protein FlgI [K02394]
flgJ (DAQ1742_01452): Flagellar protein FlgJ [peptidoglycan hydrolase] [K02395]
flgK (DAQ1742_01453): Flagellar hook-associated protein FlgK [K02396]
flgL (DAQ1742_01454): Flagellar hook-associated protein FlgL [K02397]
fliC (DAQ1742_02895): Flagellar biosynthesis protein FliC [K02406]
fliD (DAQ1742_02896): Flagellar hook-associated protein FliD [K02407]
fliS (DAQ1742_02897): Flagellar biosynthesis protein FliS [K02422]
fliT (DAQ1742_02898): Flagellar biosynthesis protein FliT [K02423]
motA (DAQ1742_01430): Flagellar motor rotation protein MotA [K02556]
motB (DAQ1742_01431): Flagellar motor rotation protein MotB [K02557]
flgM (DAQ1742_01442): Negative regulator of flagellin synthesis FlgM [K02398]
flgN (DAQ1742_01441): Flagellar biosynthesis protein FlgN [K02399]
fliY (DAQ1742_00339): Cystine-binding periplasmic protein precursor [K02424]
fliZ (DAQ1742_02881): Flagellar biosynthesis protein FliZ [K02425]
rpoD (DAQ1742_00671): RNA polymerase sigma factor RpoD [K03086]
flhD (DAQ1742_01428): Flagellar transcriptional activator FlhD [K02403]
flhC (DAQ1742_01429): Flagellar transcriptional activator FlhC [K02402]
rpoN (DAQ1742_00380): RNA polymerase sigma-54 factor RpoN [K03092]
fliA (DAQ1742_02882): RNA polymerase sigma factor for flagellar operon [K02405]

The pathway described above: Flagellar assembly - Dickeya aquatica
KEGG pathway daq02040
Class: Cellular Processes > Cell motility
